UDP-N-acetyl-alpha-D-glucosamine biosynthesis in Sphingomonas rhizophila

Class: Nucleotide-sugar biosynthesis. Proteins placed by automatic annotation (unreviewed entries).

Sub-pathway: UDP-N-acetyl-alpha-D-glucosamine from N-acetyl-alpha-D-glucosamine 1-phosphate
Step 1 of 1: UDP-N-acetylglucosamine diphosphorylase (EC 2.7.7.23); glucosamine-1-phosphate N-acetyltransferase (EC 2.3.1.157). Genes: glmU (H9L12_06890, A0A7G9S8E1)
  N-acetyl-alpha-D-glucosamine 1-phosphate + UTP + H(+) = UDP-N-acetyl-alpha-D-glucosamine + diphosphate [RHEA:13509]
  alpha-D-glucosamine 1-phosphate + acetyl-CoA = N-acetyl-alpha-D-glucosamine 1-phosphate + CoA + H(+) [RHEA:13725]
